Cysteine biosynthesis in Moraxella catarrhalis BBH18

Genome GCF_000092265.1 (Gammaproteobacteria); 5 of 8 orthologous groups present.

- CysN, Sulfate adenylyltransferase large subunit (COG2895; EC 2.7.7.4): MCR_RS00450 (WP_004461190.1, 434 aa)
  sulfate + ATP + H(+) = adenosine 5'-phosphosulfate + diphosphate
- CysH, Phosphoadenylyl sulfate (PAPS) reductase (COG0175; EC 1.8.4.8): MCR_RS00440 (WP_004461189.1, 243 aa), MCR_RS00445 (WP_003661064.1, 307 aa)
  [thioredoxin]-disulfide + sulfite + adenosine 3',5'-bisphosphate + 2 H(+) = [thioredoxin]-dithiol + 3'-phosphoadenylyl sulfate
- CysI, Sulfite reductase beta subunit (hemoprotein) (COG0155; EC 1.8.1.2): MCR_RS05110 (WP_013108011.1, 558 aa)
  hydrogen sulfide + 3 NADP(+) + 3 H2O = sulfite + 3 NADPH + 4 H(+)
- CysE, Serine acetyltransferase (COG1045; EC 2.3.1.30): MCR_RS05340 (WP_003660178.1, 268 aa)
  L-serine + acetyl-CoA = O-acetyl-L-serine + CoA
- CysK, Cysteine synthase (COG0031; EC 2.5.1.47): MCR_RS00695 (WP_003656842.1, 309 aa), MCR_RS08305 (WP_013108259.1, 309 aa)
  O-acetyl-L-serine + hydrogen sulfide = L-cysteine + acetate
Not found in this genome: MET3 (COG2046), CysC (COG0529), CysJ (COG0369)
